Pathway: Butanoate metabolism - Puma concolor (puma)
KEGG pathway pcoo00650
Organism: Puma concolor (puma) (Eukaryotes > Animals > Mammals > Carnivora)
The steps and any description are KEGG's general ones. This genome's genes are matched to them by orthology.
Class: Metabolism > Carbohydrate metabolism

GABA (gamma-Aminobutyrate) shunt (module M00027, complete in this genome)
(1) L-Glutamate => 4-Aminobutanoate. L-Glutamate <=> 4-Aminobutanoate + CO2 (R00261, EC 4.1.1.15). Catalysed by glutamate decarboxylase: GAD2 (112867192), GAD1 (112848567).
(2) 4-Aminobutanoate <=> Succinate semialdehyde. 4-Aminobutanoate + 2-Oxoglutarate <=> Succinate semialdehyde + L-Glutamate (R01648, EC 2.6.1.19). Catalysed by 4-aminobutyrate aminotransferase / (S)-3-amino-2-methylpropionate transaminase: ABAT (112853237).
(3) Succinate semialdehyde => Succinate. Succinate semialdehyde + NAD+ + H2O <=> Succinate + NADH + H+ (R00713, EC 1.2.1.24). Catalysed by succinate-semialdehyde dehydrogenase: ALDH5A1 (112853572).

Ketone body biosynthesis, acetyl-CoA => acetoacetate/3-hydroxybutyrate/acetone (module M00088, partly present)
(1) Acetyl-CoA <=> Acetoacetyl-CoA. 2 Acetyl-CoA <=> CoA + Acetoacetyl-CoA (R00238, EC 2.3.1.9). Catalysed by acetyl-CoA C-acetyltransferase: ACAT2 (112862221), ACAT1 (112865578).
(2) Acetoacetyl-CoA + Acetyl-CoA => (S)-3-Hydroxy-3-methylglutaryl-CoA. (S)-3-Hydroxy-3-methylglutaryl-CoA + CoA <=> Acetyl-CoA + H2O + Acetoacetyl-CoA (R01978, EC 2.3.3.10). Catalysed by hydroxymethylglutaryl-CoA synthase: HMGCS2 (112871979), HMGCS1 (112860943).
(3) (S)-3-Hydroxy-3-methylglutaryl-CoA => Acetoacetate + Acetyl-CoA. (S)-3-Hydroxy-3-methylglutaryl-CoA <=> Acetyl-CoA + Acetoacetate (R01360, EC 4.1.3.4). Catalysed by hydroxymethylglutaryl-CoA lyase: HMGCLL1 (112862277).
(4) Acetoacetate <=> (R)-3-Hydroxybutanoate. (R)-3-Hydroxybutanoate + NAD+ <=> Acetoacetate + NADH + H+ (R01361, EC 1.1.1.30). Catalysed by 3-hydroxybutyrate dehydrogenase: BDH1 (112850171).
(5) From the product of step 3: Acetoacetate => Acetone. Reaction R01366. No gene is listed for this step.

Further reactions
  Acetoacetate <=> Acetoacetyl-CoA. Succinyl-CoA + Acetoacetate <=> Succinate + Acetoacetyl-CoA (R00410, EC 2.8.3.5). Catalysed by 3-oxoacid CoA-transferase: OXCT2 (112872129), OXCT1 (112860888).
  Acetoacetate => Acetoacetyl-CoA. ATP + Acetoacetate + CoA <=> AMP + Diphosphate + Acetoacetyl-CoA (R01357, EC 6.2.1.16). Catalysed by acetoacetyl-CoA synthetase: AACS (112870146).
  Butanoyl-CoA => Crotonoyl-CoA. Butanoyl-CoA + FAD <=> FADH2 + Crotonoyl-CoA (R01175, EC 1.3.8.1). Catalysed by butyryl-CoA dehydrogenase: ACADS (112870239).
  Butanoic acid => Butanoyl-CoA. ATP + Butanoic acid + CoA <=> AMP + Diphosphate + Butanoyl-CoA (R01176, EC 6.2.1.2). Catalysed by medium-chain acyl-CoA synthetase: 112853131, ACSM3 (112853221), ACSM5 (112853233); medium-chain acyl-CoA ligase / lipoate-activating enzyme: 112853230.
  Crotonoyl-CoA <=> (S)-3-Hydroxybutanoyl-CoA. (S)-3-Hydroxybutanoyl-CoA <=> Crotonoyl-CoA + H2O (R03026, EC 4.2.1.17). Catalysed by enoyl-CoA hydratase: ECHS1 (112854713); enoyl-CoA hydratase / 3-hydroxyacyl-CoA dehydrogenase / 3,2-trans-enoyl-CoA isomerase: EHHADH (112850204); enoyl-CoA hydratase / long-chain 3-hydroxyacyl-CoA dehydrogenase: HADHA (112864056).
  (S)-3-Hydroxybutanoyl-CoA <=> Acetoacetyl-CoA. (S)-3-Hydroxybutanoyl-CoA + NAD+ <=> Acetoacetyl-CoA + NADH + H+ (R01975, EC 1.1.1.35). Catalysed by 3-hydroxyacyl-CoA dehydrogenase: HADH (112858391); enoyl-CoA hydratase / 3-hydroxyacyl-CoA dehydrogenase / 3,2-trans-enoyl-CoA isomerase: EHHADH.
  2-Oxoglutarate => 2-Hydroxyglutarate. 2-Hydroxyglutarate + FAD <=> 2-Oxoglutarate + FADH2 (R03534, EC 1.1.99.2). Catalysed by 2-hydroxyglutarate dehydrogenase: L2HGDH (112856267).

Compounds on the reference map, across all species
Pyruvate; Acetyl-CoA; L-Glutamate; 2-Oxoglutarate; Succinate; Succinyl-CoA; Fumarate; Methanol; Butanoyl-CoA; Acetoacetate; Acetone; Succinate semialdehyde; Butanoic acid; Acetoacetyl-CoA; 4-Aminobutanoate; (S)-3-Hydroxy-3-methylglutaryl-CoA; (R)-Malate; Diacetyl; (R)-Acetoin; Crotonoyl-CoA; 4-Hydroxybutanoic acid; (R)-3-Hydroxybutanoate; (S)-3-Hydroxybutanoyl-CoA; Maleic acid; Butanal; (S)-Acetoin; Propan-2-ol; Vinylacetyl-CoA; Glutaconyl-1-CoA; Butanoylphosphate; 2-Hydroxyglutarate; (R,R)-Butane-2,3-diol; (S,S)-Butane-2,3-diol; 2-Hydroxyglutaryl-CoA; (R)-3-Hydroxybutanoyl-CoA; (R)-3-((R)-3-Hydroxybutanoyloxy)butanoate; (S)-2-Acetolactate; 1-Butanol; Poly-beta-hydroxybutyrate; 3-Butynoate; 3-Butyn-1-al; 3-Butyn-1-ol; 4-Hydroxybutyryl-CoA; Methyl acetate; meso-2,3-Butanediol; Propane; Butane

Modules complete in this genome
  GABA (gamma-Aminobutyrate) shunt (M00027)

Related pathways
  Glycolysis / Gluconeogenesis; Citrate cycle (TCA cycle); Alanine, aspartate and glutamate metabolism; Arginine and proline metabolism; Pyruvate metabolism; Vitamin B6 metabolism
